Pathway: Phenylalanine metabolism - Brugia malayi (filaria)
KEGG pathway bmy00360
Organism: Brugia malayi (filaria) (Eukaryotes > Animals > other Ecdysozoa > Nematodes)
The steps and any description are KEGG's general ones. This genome's genes are matched to them by orthology.
Only part of this genome's gene assignments is listed here.
Class: Metabolism > Amino acid metabolism

Reactions:
Phenylpyruvate <=> L-Phenylalanine. L-Phenylalanine + 2-Oxoglutarate <=> Phenylpyruvate + L-Glutamate (R00694, EC 2.6.1.1). Catalysed by aspartate aminotransferase, cytoplasmic: Bma-got-1.2 (BM_BM5467).
Phenylpyruvate => 2-Hydroxyphenylacetate. Phenylpyruvate + Oxygen <=> 2-Hydroxyphenylacetate + CO2 (R01372, EC 1.13.11.27). Catalysed by 4-hydroxyphenylpyruvate dioxygenase: Bm2502 (BM_BM2502).
Phenylpyruvate <=> 2-Hydroxy-3-phenylpropenoate (R01378, EC 5.3.2.1). Catalysed by phenylpyruvate tautomerase: Bma-mif-1 (BM_BM6870).
L-Phenylalanine => Phenethylamine. L-Phenylalanine <=> Phenethylamine + CO2 (R00699, EC 4.1.1.28). Catalysed by aromatic-L-amino-acid/L-tryptophan decarboxylase: Bma-basl-1 (BM_BM1969).
